Human immunodeficiency virus 1 infection - Nannospalax galili (Upper Galilee mountains blind mole rat)
KEGG pathway ngi05170
Organism: Nannospalax galili (Upper Galilee mountains blind mole rat) (Eukaryotes > Animals > Mammals > Rodents)
Projected from a reference pathway through KEGG orthologs, so not all of it need apply to this organism.
Class: Human Diseases > Infectious disease: viral

Human immunodeficiency virus type 1 (HIV-1) , the causative agent of AIDS (acquired immunodeficiency syndrome), is a lentivirus belonging to the Retroviridae family. The primary cell surface receptor for HIV-1, the CD4 protein, and the co-receptor for HIV-1, either CCR5 or CXCR4, are found on macrophages and T lymphocytes. At the earliest step, sequential binding of virus envelope (Env) glycoprotein gp120 to CD4 and the co-receptor CCR5 or CXCR4 facilitates HIV-1 entry and has the potential to trigger critical signaling that may favor viral replication. At advanced stages of the disease, HIV-1 infection results in dramatic induction of T-cell (CD4+ T and CD8+ T cell) apoptosis both in infected and uninfected bystander T cells, a hallmark of HIV-1 pathogenesis. On the contrary, macrophages are resistant to the cytopathic effect of HIV-1 and produce virus for longer periods of time.

[Interactions and regulation (reference wiring, genes placed by orthology)]
  Btrc group (Btrc, Fbxw11, Skp1, Cul1, Rbx1) inhibits Cd4 by ubiquitination.
  Cxcr4 activates Gnai3 group (Gnai3, Gnai2, Gnai1, Gnao1, 103724646 [GNAI]), Gnaq/Gna11 and Gnb1 group (Gnb1, Gnb2, Gnb3, Gnb4, Gnb5, Gng2, Gng3, Gng4, Gng5, Gng7, Gng8, Gng10, Gng11, Gng12, Gng14, Gng13, Gngt1, Gngt2, 108490535 [GNG10]).
  Cxcr4 indirectly activates Tnf.
  Gnai3 group activates Pik3ca group (Pik3ca, Pik3cd, Pik3cb, Pik3r1, Pik3r2, Pik3r3).
  Pik3ca group activates Ptk2 and Hras/Kras/Nras.
  Pik3ca group activates Phosphatidylinositol-3,4,5-trisphosphate.
  Phosphatidylinositol-3,4,5-trisphosphate activates Akt3/Akt2/Akt1.
  Akt3/Akt2/Akt1 inhibits Bad by phosphorylation.
  Akt3/Akt2/Akt1 indirectly activates Mtor and Nfkb1/Rela.
  Mtor activates Rps6kb1/Rps6kb2 by phosphorylation.
  Nfkb1/Rela indirectly activates Fos/Jun.
  Ptk2 activates Ptk2b.
  Ptk2b binds Pxn and Crkl/Crk.
  Hras/Kras/Nras activates Raf1.
  Raf1 activates Map2k1/Map2k2 by phosphorylation.
  Map2k1/Map2k2 activates Mapk1/Mapk3 by phosphorylation.
  Gnaq/Gna11 activates Plcg1/Plcg2/103725694 [PLCG2].
  Plcg1/Plcg2/103725694 [PLCG2] activates D-myo-Inositol 1,4,5-trisphosphate and Diacylglycerol.
  Diacylglycerol indirectly activates Prkca/Prkcb/Prkcg.
  D-myo-Inositol 1,4,5-trisphosphate activates Itpr1/Itpr3.
  Tnf activates Tnfrsf1b.
  Tnfrsf1b indirectly inhibits Bcl2l1.
  Gnb1 group activates Rac1/Rac2.
  Rac1/Rac2 activates Pak1 group (Pak1, Pak2, Pak3, Pak4, Pak5, Pak6).
  Pak1 group activates Limk1/Limk2.
  Limk1/Limk2 activates Cfl2/Cfl1.
  Ccr5 activates Gnai3 group, Gnaq/Gna11 and Gnb1 group.
  Ccr5 indirectly activates Tnf.
  Calcium cation activates Calml3 group (Calml3, Calml5, Calml6, Calm1, Calm3, Calm2, Calml4, 103729208 [CALM]) and Prkca/Prkcb/Prkcg.
  Calml3 group binds Ppp3cb group (Ppp3cb, Ppp3cc, Ppp3ca, Ppp3r1, Ppp3r2).
  Ppp3cb group activates Nfatc1 group (Nfatc1, Nfatc2, Nfatc3, Nfatc4) by dephosphorylation.
  Tlr2 activates Myd88.
  Myd88 activates the complex of Irak1 + Irak4.
  The complex of Irak1 + Irak4 activates Traf6.
  Traf6 activates the complex of Map3k7 + Tab1 + Tab2.
  The complex of Map3k7 + Tab1 + Tab2 activates Chuk/Ikbkb/Ikbkg.
  The complex of Map3k7 + Tab1 + Tab2 indirectly activates Mapk1/Mapk3, Mapk14 group (Mapk14, Mapk13, Mapk12, Mapk11) and Mapk8/Mapk10/Mapk9.
  Mapk14 group activates Fos/Jun.
  Fos/Jun induces expression of Tnf.
  Tlr4 activates Myd88.
  Nfkb1/Rela induces expression of 103736148 [IFNA] group (103736148 [IFNA], 103746654 [IFNA], 103746653 [IFNA], 103731654 [IFNA], 103732546 [IFNA]), Ifnb1/103746144 [IFNB] and Tnf.
  Cgas activates Cyclic GMP-AMP.
  Cyclic GMP-AMP activates Sting1.
  Sting1 activates Tbk1.
  Tbk1 activates Irf3 by phosphorylation.
  Irf3 induces expression of 103736148 [IFNA] group, Ifnb1/103746144 [IFNB], 103748572 [APOBEC3], 103726195 [SAMHD1]/103736931 [SAMHD1], 103732121 [TRIM5]/103732077 [TRIM5]/103732120 [TRIM5] and Bst2.
  Tnf activates Tnfrsf1a.
  Tnfrsf1a activates the complex of Ripk1 + Tradd + Traf5 and the complex of Fadd + Tradd.
  The complex of Fadd + Tradd activates Casp8.
  Casp8 activates Casp3/103744668 [CASP3] and Bid.
  Bid activates Bax and Bak1.
  Bak1 activates 103740800 [CYC]/103751785 [CYC].
  103740800 [CYC]/103751785 [CYC] activates Casp9.
  Casp9 activates Casp3/103744668 [CASP3].
  Bax activates 103740800 [CYC]/103751785 [CYC].
  The complex of Ripk1 + Tradd + Traf5 + Traf2 activates Chuk/Ikbkb/Ikbkg, Map2k3/Map2k6 and Map2k7.
  Map2k7 activates Mapk8/Mapk10/Mapk9 by phosphorylation.
  Mapk8/Mapk10/Mapk9 activates Fos/Jun.
  Map2k3/Map2k6 activates Mapk14 group by phosphorylation.
  Faslg activates Fas.
  Fas activates the complex of Fadd + Tradd.
  Bad inhibits Bcl2.
  Bcl2 inhibits Bax and Bak1.
  The complex of Cul4b/Cul4a + Ddb1 + Dcaf1 indirectly activates Atm/Atr.
  Atm/Atr activates Chek1 by phosphorylation.
  Chek1 activates Wee1/Wee2 by phosphorylation.
  Chek1 inhibits Cdc25c by phosphorylation.
  Cdc25c activates Cdk1 by dephosphorylation.
  Wee1/Wee2 inhibits Cdk1 by phosphorylation.
  Cd3e group (Cd3e, Cd3g, Cd3d, Cd247) indirectly inhibits Faslg.
  The complex of Tap1/Tap2 + Tapbp binds the complex of Pdia3 + Calr/103730262 [CALR].
  The complex of Pdia3 + Calr/103730262 [CALR] binds 103738688 [MHC1] group (103738688 [MHC1], 103740578 [MHC1], 103739356 [MHC1], 103744250 [MHC1], 103747894 [MHC1], 103725555 [MHC1], 103752329 [MHC1], 103752528 [MHC1], 103752527 [MHC1], 103724463 [MHC1], 103731142 [MHC1], 103729790 [MHC1], 103729781 [MHC1], 103729792 [MHC1], 103729784 [MHC1], 103729783 [MHC1]).
  103738688 [MHC1] group binds B2m.
  103738688 [MHC1] group changes state to 103738688 [MHC1] group.
  103738688 [MHC1] group binds Ap1b1 group (Ap1b1, Ap1g2, Ap1g1, Ap1m2, Ap1m1, Ap1s1, Ap1s2, Ap1s3, 103731382 [AP1S1_2], 103729132 [AP1S1_2]).
  The complex of Elob + Cul5 + Eloc + Rnf7 activates 103748572 [APOBEC3] by ubiquitination.

[Genes]
  Cd4 (103727506): CD4 molecule [K06454]
  Btrc (103744000): beta-transducin repeat containing E3 ubiquitin protein ligase [K03362]
  Fbxw11 (103748186): F-box and WD repeat domain containing 11 [K03362]
  Skp1 (103729775): S-phase kinase associated protein 1 [K03094]
  Cul1 (103731381): cullin 1 [K03347]
  Rbx1 (103743488): ring-box 1 [K03868; EC 2.3.2.32]
  Cxcr4 (103734615): C-X-C motif chemokine receptor 4 [K04189]
  Ccr5 (103728841): C-C motif chemokine receptor 5 [K04180]
  Gnai3 (103747835): G protein subunit alpha i3 [K04630]
  Gnai2 (103750163): G protein subunit alpha i2 [K04630]
  103724646: guanine nucleotide-binding protein G(i) subunit alpha-2-like [K04630]
  Gnai1 (103732220): G protein subunit alpha i1 [K04630]
  Gnao1 (103749858): G protein subunit alpha o1 [K04534]
  Pik3ca (103738596): phosphatidylinositol-4,5-bisphosphate 3-kinase catalytic subunit alpha [K00922; EC 2.7.1.153]
  Pik3cd (103733121): phosphatidylinositol-4,5-bisphosphate 3-kinase catalytic subunit delta [K00922; EC 2.7.1.153]
  Pik3cb (103742946): phosphatidylinositol-4,5-bisphosphate 3-kinase catalytic subunit beta [K00922; EC 2.7.1.153]
  Pik3r1 (103738715): phosphoinositide-3-kinase regulatory subunit 1 [K02649]
  Pik3r2 (103726879): phosphoinositide-3-kinase regulatory subunit 2 [K02649]
  Pik3r3 (103730305): phosphoinositide-3-kinase regulatory subunit 3 [K02649]
  Ptk2 (103748419): protein tyrosine kinase 2 [K05725; EC 2.7.10.2]
  Ptk2b (103730003): protein tyrosine kinase 2 beta [K05871; EC 2.7.10.2]
  Pxn (103739977): paxillin [K05760]
  Crkl (103741458): CRK like proto-oncogene, adaptor protein [K04438]
  Crk (103730505): CRK proto-oncogene, adaptor protein [K04438]
  Akt3 (103746884): AKT serine/threonine kinase 3 [K04456; EC 2.7.11.1]
  Akt2 (103750757): AKT serine/threonine kinase 2 [K04456; EC 2.7.11.1]
  Akt1 (103752536): AKT serine/threonine kinase 1 [K04456; EC 2.7.11.1]
  Mtor (103732897): mechanistic target of rapamycin [K07203; EC 2.7.11.1]
  Rps6kb1 (103741760): ribosomal protein S6 kinase B1 [K04688; EC 2.7.11.1]
  Rps6kb2 (103725586): ribosomal protein S6 kinase B2 [K04688; EC 2.7.11.1]
  Nfkb1 (103728077): nuclear factor kappa B subunit 1 [K02580]
  Rela (103724994): RELA proto-oncogene, NF-kB subunit [K04735]
  Fos (103747342): Fos proto-oncogene, AP-1 transcription factor subunit [K04379]
  Jun (103737138): Jun proto-oncogene, AP-1 transcription factor subunit [K04448]
  Bad (103738795): BCL2 associated agonist of cell death [K02158]
  Hras (103751075): HRas proto-oncogene, GTPase [K02833]
  Kras (103736717): KRAS proto-oncogene, GTPase [K07827]
  Nras (103734938): neuroblastoma RAS viral oncogene homolog [K07828]
  Raf1 (103751450): Raf-1 proto-oncogene, serine/threonine kinase [K04366; EC 2.7.11.1]
  Map2k1 (103736801): mitogen-activated protein kinase kinase 1 [K04368; EC 2.7.12.2]
  Map2k2 (103737276): mitogen-activated protein kinase kinase 2 [K04369; EC 2.7.12.2]
  Mapk1 (103741442): mitogen-activated protein kinase 1 [K04371; EC 2.7.11.24]
  Mapk3 (103726390): mitogen-activated protein kinase 3 [K04371; EC 2.7.11.24]
  Gnaq (103734421): guanine nucleotide-binding protein G(q) subunit alpha [K04634]
  Gna11 (103737243): G protein subunit alpha 11 [K04635]
  Plcg1 (103747244): phospholipase C gamma 1 [K01116; EC 3.1.4.11]
  Plcg2 (103748739): 1-phosphatidylinositol 4,5-bisphosphate phosphodiesterase gamma-2 [K05859; EC 3.1.4.11]
  103725694: 1-phosphatidylinositol 4,5-bisphosphate phosphodiesterase gamma-2-like [K05859; EC 3.1.4.11]
  Itpr1 (103751203): inositol 1,4,5-trisphosphate receptor type 1 [K04958]
  Itpr3 (103739696): inositol 1,4,5-trisphosphate receptor type 3 [K04960]
  Calml3 (103737134): calmodulin like 3 [K02183]
  Calml5 (103737133): calmodulin like 5 [K02183]
  Calml6 (103749800): calmodulin like 6 [K02183]
  Calm1 (103724616): calmodulin 1 [K02183]
  Calm3 (103724738): calmodulin 3 [K02183]
  Calm2 (103725745): calmodulin 2 [K02183]
  103729208: calmodulin-alpha-like [K02183]
  Calml4 (103736816): calmodulin like 4 [K02183]
  Ppp3cb (103736944): protein phosphatase 3 catalytic subunit beta [K04348; EC 3.1.3.16]
  Ppp3cc (103747869): protein phosphatase 3 catalytic subunit gamma [K04348; EC 3.1.3.16]
  Ppp3ca (103728037): protein phosphatase 3 catalytic subunit alpha [K04348; EC 3.1.3.16]
  Ppp3r1 (103734750): protein phosphatase 3 regulatory subunit B, alpha [K06268]
  Ppp3r2 (103749104): calcineurin subunit B type 2 [K06268]
  Nfatc1 (103748128): nuclear factor of activated T-cells 1 [K04446]
  Nfatc2 (103735763): nuclear factor of activated T-cells 2 [K17332]
  Nfatc3 (103734978): nuclear factor of activated T-cells 3 [K17333]
  Nfatc4 (103739410): nuclear factor of activated T-cells 4 [K17334]
  Prkca (103742202): protein kinase C alpha [K02677; EC 2.7.11.13]
  Prkcb (103746928): protein kinase C beta [K19662; EC 2.7.11.13]
  Prkcg (103729666): protein kinase C gamma [K19663; EC 2.7.11.13]
  Gnb1 (103749764): G protein subunit beta 1 [K04536]
  Gnb2 (103733509): G protein subunit beta 2 [K04537]
  Gnb3 (103727502): G protein subunit beta 3 [K07825]
  Gnb4 (103738592): G protein subunit beta 4 [K04538]
  Gnb5 (103731407): G protein subunit beta 5 [K04539]
  Gng2 (103739246): G protein subunit gamma 2 [K07826]
  Gng3 (103737671): G protein subunit gamma 3 [K04540]
  Gng4 (103745125): G protein subunit gamma 4 [K04541]
  Gng5 (103728101): G protein subunit gamma 5 [K04542]
  Gng7 (103737284): G protein subunit gamma 7 [K04543]
  Gng8 (103724710): G protein subunit gamma 8 [K04544]
  108490535: guanine nucleotide-binding protein G(I)/G(S)/G(O) subunit gamma-10 [K04545]
  Gng10 (103732533): G protein subunit gamma 10 [K04545]
  Gng11 (103725218): G protein subunit gamma 11 [K04546]
  Gng12 (103743355): G protein subunit gamma 12 [K04347]
  Gng14 (103751889): guanine nucleotide-binding protein G(I)/G(S)/G(O) subunit gamma-7 [K04347]
  Gng13 (103752404): G protein subunit gamma 13 [K04547]
  Gngt1 (103725217): G protein subunit gamma transducin 1 [K04548]
  Gngt2 (103738360): G protein subunit gamma transducin 2 [K04549]
  Rac1 (103726484): ras-related C3 botulinum toxin substrate 1 (rho family, small GTP binding protein Rac1) [K04392]
  Rac2 (103748617): ras-related C3 botulinum toxin substrate 2 (rho family, small GTP binding protein Rac2) [K07860]
  Pak1 (103743005): p21 (RAC1) activated kinase 1 [K04409; EC 2.7.11.1]
  Pak2 (103738502): p21 (RAC1) activated kinase 2 [K04410; EC 2.7.11.1]
  Pak3 (103750017): p21 (RAC1) activated kinase 3 [K05733; EC 2.7.11.1]
  Pak4 (103750732): p21 (RAC1) activated kinase 4 [K05734; EC 2.7.11.1]
  Pak5 (103729196): p21 (RAC1) activated kinase 5 [K05736; EC 2.7.11.1]
  Pak6 (103741500): serine/threonine-protein kinase PAK 6 [K05735; EC 2.7.11.1]
  Limk1 (103748493): LIM domain kinase 1 [K05743; EC 2.7.11.1]
  Limk2 (103740428): LIM domain kinase 2 [K05744; EC 2.7.11.1]
  Cfl2 (103731431): cofilin 2 [K05765]
  Cfl1 (103725002): cofilin 1 [K05765]
  Tnf (103724452): tumor necrosis factor [K03156]
  Tnfrsf1b (103747487): TNF receptor superfamily member 1B [K05141]
  Bcl2l1 (103731080): BCL2 like 1 [K04570]
  Tlr2 (103750991): toll like receptor 2 [K10159]
  Tlr4 (103734505): toll like receptor 4 [K10160]
  Myd88 (103744662): myeloid differentiation primary response 88 [K04729]
  Irak4 (103728592): interleukin 1 receptor associated kinase 4 [K04733; EC 2.7.11.1]
  Irak1 (103731212): interleukin 1 receptor associated kinase 1 [K04730; EC 2.7.11.1]
  Traf6 (103749513): TNF receptor associated factor 6 [K03175; EC 2.3.2.27]
  Tab1 (103748567): TGF-beta activated kinase 1 (MAP3K7) binding protein 1 [K04403]
  Tab2 (103731917): TGF-beta activated kinase 1/MAP3K7 binding protein 2 [K04404]
  Map3k7 (103739547): mitogen-activated protein kinase kinase kinase 7 [K04427; EC 2.7.11.25]
  Chuk (103743976): conserved helix-loop-helix ubiquitous kinase [K04467; EC 2.7.11.10]
  Ikbkb (103726621): inhibitor of nuclear factor kappa B kinase subunit beta [K07209; EC 2.7.11.10]
  Ikbkg (103731232): inhibitor of nuclear factor kappa B kinase subunit gamma [K07210]
  Nfkbia (103734016): NFKB inhibitor alpha [K04734]
  103736148: interferon alpha-12-like [K05414]
  103746654: interferon alpha-1-like [K05414]
  103746653: interferon alpha-12-like [K05414]
  103731654: interferon alpha-13-like [K05414]
  103732546: interferon alpha-13-like [K05414]
  Ifnb1 (103743951): interferon beta 1 [K05415]
  103746144: interferon beta-like [K05415]
  Mapk14 (103739660): mitogen-activated protein kinase 14 [K04441; EC 2.7.11.24]
  Mapk13 (103739659): mitogen-activated protein kinase 13 [K04441; EC 2.7.11.24]
  Mapk12 (103735473): mitogen-activated protein kinase 12 [K04441; EC 2.7.11.24]
  Mapk11 (103735474): mitogen-activated protein kinase 11 [K04441; EC 2.7.11.24]
  Mapk8 (103735023): mitogen-activated protein kinase 8 [K04440; EC 2.7.11.24]
  Mapk10 (103748972): mitogen-activated protein kinase 10 [K04440; EC 2.7.11.24]
  Mapk9 (103749366): mitogen-activated protein kinase 9 [K04440; EC 2.7.11.24]
  Cgas (103744364): Mab-21 domain containing 1 [K17834; EC 2.7.7.86]
  Sting1 (103743083): transmembrane protein 173 [K12654]
  Tbk1 (103730726): TANK binding kinase 1 [K05410; EC 2.7.11.10]
  Irf3 (103743674): interferon regulatory factor 3 [K05411]
  103748572: DNA dC->dU-editing enzyme APOBEC-3-like [K18750; EC 3.5.4.-]
  103726195: deoxynucleoside triphosphate triphosphohydrolase SAMHD1-like [K22544; EC 3.1.5.-]
  103736931: deoxynucleoside triphosphate triphosphohydrolase SAMHD1-like [K22544; EC 3.1.5.-]
  103732121: tripartite motif-containing protein 30A-like [K10648; EC 2.3.2.27]
  103732077: tripartite motif-containing protein 30A-like [K10648; EC 2.3.2.27]
  103732120: tripartite motif-containing protein 30A-like [K10648; EC 2.3.2.27]
  Bst2 (103726899): bone marrow stromal cell antigen 2 [K06731]
  Tnfrsf1a (103727530): TNF receptor superfamily member 1A [K03158]
  Ripk1 (103732937): receptor interacting serine/threonine kinase 1 [K02861; EC 2.7.11.1]
  Tradd (103738912): TNFRSF1A associated via death domain [K03171]
  Traf5 (103727039): TNF receptor associated factor 5 [K09849]
  Traf2 (103741188): TNF receptor associated factor 2 [K03173; EC 2.3.2.27]
  Map2k3 (103724822): mitogen-activated protein kinase kinase 3 [K04432; EC 2.7.12.2]
  Map2k6 (103742218): mitogen-activated protein kinase kinase 6 [K04433; EC 2.7.12.2]
  Map2k7 (103726522): mitogen-activated protein kinase kinase 7 [K04431; EC 2.7.12.2]
  Faslg (103740694): Fas ligand [K04389]
  Fas (103738053): Fas cell surface death receptor [K04390]
  Fadd (103751502): Fas associated via death domain [K02373]
  Casp8 (103738672): caspase 8 [K04398; EC 3.4.22.61]
  Bid (103745898): BH3 interacting domain death agonist [K04726]
  Bax (103743639): BCL2 associated X, apoptosis regulator [K02159]
  Bak1 (103739733): BCL2 antagonist/killer 1 [K14021]
  Bcl2 (103740099): BCL2, apoptosis regulator [K02161]
  103740800: cytochrome c [K08738]
  103751785: cytochrome c [K08738]
  Casp9 (103725336): caspase 9 [K04399; EC 3.4.22.62]
  103744668: caspase-3-like [K02187; EC 3.4.22.56]
  Casp3 (103750475): caspase 3 [K02187; EC 3.4.22.56]
  Cd3e (103728619): CD3e molecule [K06451]
  Cd3g (103748301): CD3g molecule [K06452]
  Cd3d (103748303): CD3d molecule [K06450]
  Cd247 (103739902): CD247 molecule [K06453]
  Tap1 (103748644): transporter 1, ATP binding cassette subfamily B member [K05653; EC 7.4.2.14]
  Tap2 (103748319): transporter 2, ATP binding cassette subfamily B member [K05654; EC 7.4.2.14]
  Tapbp (103739704): TAP binding protein [K08058]
  Pdia3 (103746706): protein disulfide isomerase family A member 3 [K08056; EC 5.3.4.1]
  Calr (103751874): calreticulin [K08057]
  103730262: calreticulin-like [K08057]
  103738688: H-2 class I histocompatibility antigen, Q10 alpha chain-like [K06751]
  103740578: class I histocompatibility antigen, Non-RT1.A alpha-1 chain-like [K06751]
  103739356: HLA class I histocompatibility antigen, B-73 alpha chain-like [K06751]
  103744250: HLA class I histocompatibility antigen, A-30 alpha chain-like [K06751]
  103747894: patr class I histocompatibility antigen, A-126 alpha chain-like [K06751]
  103725555: patr class I histocompatibility antigen, A-126 alpha chain-like [K06751]
  103752329: class I histocompatibility antigen, Gogo-B*0101 alpha chain-like [K06751]
  103752528: patr class I histocompatibility antigen, A-126 alpha chain-like [K06751]
  103752527: H-2 class I histocompatibility antigen, Q10 alpha chain-like [K06751]
  103724463: patr class I histocompatibility antigen, A-126 alpha chain [K06751]
  103731142: H-2 class I histocompatibility antigen, Q10 alpha chain-like [K06751]
  103729790: saoe class I histocompatibility antigen, A alpha chain-like [K06751]
  103729781: H-2 class I histocompatibility antigen, Q10 alpha chain-like [K06751]
  103729792: saoe class I histocompatibility antigen, A alpha chain-like [K06751]
  103729784: HLA class I histocompatibility antigen, A-23 alpha chain-like [K06751]
  103729783: class I histocompatibility antigen, B alpha chain-like [K06751]
  Ap1b1 (103740468): adaptor related protein complex 1 beta 1 subunit [K12392]
  Ap1g2 (103739448): adaptor related protein complex 1 gamma 2 subunit [K12391]
  Ap1g1 (103735624): adaptor related protein complex 1 gamma 1 subunit [K12391]
  Ap1m2 (103747553): adaptor related protein complex 1 mu 2 subunit [K12393]
  Ap1m1 (103726925): adaptor related protein complex 1 mu 1 subunit [K12393]
  Ap1s1 (103733495): adaptor related protein complex 1 sigma 1 subunit [K12394]
  103731382: AP-1 complex subunit sigma-2 [K12394]
  Ap1s2 (103749350): adaptor related protein complex 1 sigma 2 subunit [K12394]
  103729132: AP-1 complex subunit sigma-1A-like [K12394]
  Ap1s3 (103727779): adaptor related protein complex 1 sigma 3 subunit [K12395]
  B2m (103746859): beta-2-microglobulin [K08055]
  Elob (103744009): elongin B [K03873]
  Eloc (103746623): elongin C [K03872]
  Cul5 (103731332): cullin 5 [K10612]
  Rnf7 (103748287): ring finger protein 7 [K10611]
  Dcaf1 (103747256): DDB1 and CUL4 associated factor 1 [K11789; EC 2.7.11.1]
  Ddb1 (103725009): damage specific DNA binding protein 1 [K10610]
  Cul4b (103734860): cullin 4B [K10609]
  Cul4a (103746287): cullin 4A [K10609]
  Atm (103731335): ATM serine/threonine kinase [K04728; EC 2.7.11.1]
  Atr (103752518): ATR serine/threonine kinase [K06640; EC 2.7.11.1]
  Chek1 (103735579): checkpoint kinase 1 [K02216; EC 2.7.11.1]
  Cdc25c (103735158): cell division cycle 25C [K05867; EC 3.1.3.48]
  Wee1 (103750397): WEE1 G2 checkpoint kinase [K06632; EC 2.7.11.1]
  Wee2 (103726112): WEE1 homolog 2 [K06632; EC 2.7.11.1]
  Ccnb1 (103738717): cyclin B1 [K05868]
  Ccnb2 (103737154): cyclin B2 [K21770]
  103726150: G2\/mitotic-specific cyclin-B3-like [K21771]
  Cdk1 (103736117): cyclin dependent kinase 1 [K02087; EC 2.7.11.22, 2.7.11.23]

[Compounds on the reference map, across all species]
Calcium cation; Diacylglycerol; D-myo-Inositol 1,4,5-trisphosphate; Phosphatidylinositol-3,4,5-trisphosphate; Cyclic GMP-AMP

[Related pathways]
  Proteasome; MAPK signaling pathway; Calcium signaling pathway; NF-kappa B signaling pathway; Cell cycle; Protein processing in endoplasmic reticulum; Lysosome; mTOR signaling pathway; PI3K-Akt signaling pathway; Apoptosis; Antigen processing and presentation; Toll-like receptor signaling pathway; Cytosolic DNA-sensing pathway; TNF signaling pathway; Regulation of actin cytoskeleton
